Organism: Crocosphaera chwakensis CCY0110. Proteins placed by automatic annotation (unreviewed entries).

Other members. Genes: CY0110_06154 (A3IUF8)

Pathway: trehalose biosynthesis (glycan biosynthesis) in Crocosphaera chwakensis CCY0110.
